One subsystem of EMBL GEMs Dendrosporobacter quercicolus DSM 1736, a genome-scale metabolic model of Dendrosporobacter quercicolus DSM 1736: 10 reactions and 20 genes.
The model file names no subsystems; reactions are grouped by the subsystem or pathway that their identifiers have in BiGG, VMH, KEGG or MetaCyc, so a group may be only a fragment of its pathway.

1. Calcium transport via ABC system, EC 3.6.3.8
   ATP [cytosol] + H2O [cytosol] + Calcium [extracellular space] → ADP [cytosol] + Calcium [cytosol] + H+ [cytosol] + Phosphate [cytosol]
   Genes: WP_092074506.1 or WP_092074645.1

2. Glycerol-3-phosphate dehydrogenase (ubiquinone-8)
   Glycerol 3-phosphate + Ubiquinone-8 → Dihydroxyacetone phosphate + Ubiquinol-8  (cytosol)
   Genes: (WP_092074768.1 and WP_092074769.1) or (WP_092074407.1 and WP_092074768.1 and WP_092074770.1) or (WP_092074768.1 and WP_092074769.1 and WP_092074770.1)

3. L-Lactate dehydrogenase (ubiquinone), EC 1.1.2.3
   L-Lactate + Ubiquinone-8 → Pyruvate + Ubiquinol-8  (cytosol)
   Genes: WP_092074789.1 or (WP_092074828.1 and WP_092074829.1 and WP_092074830.1)

4. NADH dehydrogenase (ubiquinone-8 )
   H+ + NADH + Ubiquinone-8 → NAD+ + Ubiquinol-8  (cytosol)
   Genes: WP_092074158.1

5. Nitrate reductase (Ubiquinol-8) (periplasm)
   2 H+ [cytosol] + Nitrate [cytosol] + Ubiquinol-8 [cytosol] → H2O [cytosol] + Nitrite [cytosol] + Ubiquinone-8 [cytosol] + 2 H+ [periplasm]

6. Nitrite Reductase (NADH), EC 1.7.1.4
   5 H+ + 3 NADH + Nitrite → 2 H2O + 3 NAD+ + Ammonium  (cytosol)
   Genes: WP_092070038.1

7. Thioredoxin reductase (NADPH), EC 1.8.1.9
   H+ + NADPH + Oxidized thioredoxin → NADP+ + Reduced thioredoxin  (cytosol)
   Genes: WP_092068421.1 or WP_092070276.1 or WP_092071331.1 or WP_092072858.1 or (WP_092068421.1 and WP_092071331.1)

8. Cytochrome oxidase bd (menaquinol-8: 2 protons) (periplasm)
   2 H+ [cytosol] + Menaquinol 8 [cytosol] + 0.5 O2 [cytosol] → H2O [cytosol] + Menaquinone 8 [cytosol] + 2 H+ [periplasm]
   Genes: WP_092070226.1 and WP_092070229.1 and WP_092070238.1 and WP_092070241.1

9. Glycerol-3-phosphate dehydrogenase (menaquinone-8)
   Glycerol 3-phosphate + Menaquinone 8 → Dihydroxyacetone phosphate + Menaquinol 8  (cytosol)
   Genes: (WP_092074768.1 and WP_092074769.1) or (WP_092074407.1 and WP_092074768.1 and WP_092074770.1) or (WP_092074768.1 and WP_092074769.1 and WP_092074770.1)

10. L-Lactate dehydrogenase (menaquinone), EC 1.1.2.3
   L-Lactate + Menaquinone 8 → Menaquinol 8 + Pyruvate  (cytosol)
   Genes: WP_092074789.1 or (WP_092074828.1 and WP_092074829.1 and WP_092074830.1)

Subsystem: Oxidative Phosphorylation